# OBART07G06690 targets (part 2 of 7)

Organism: Oryza barthii
Source: PlantRegMap
Method: promoter scan with the factor's binding motif, no further support

Genes with the motif in their promoter, continued:
OBART09G18940, OBART02G03070, OBART03G17270, OBART08G17030, OBART02G13470, OBART03G08000, OBART02G09440, OBART04G24700, OBART12G12610, OBART04G19440, OBART01G36440, OBART12G01250, OBART02G33300, OBART08G15370, OBART10G10190, OBART01G11730, OBART10G19170, OBART01G06370, OBART04G25880, OBART03G17090, OBART01G33940, OBART02G29750, OBART11G10410, OBART03G09920, OBART01G20330,
OBART12G14680, OBART04G06430, OBART07G12510, OBART12G13240, OBART07G17560, OBART09G16670, OBART03G07210, OBART07G08840, OBART06G07970, OBART04G22860, OBART01G42850, OBART03G00570, OBART10G04050, OBART12G11320, OBART03G14110, OBART03G11550, OBART12G19540, OBART03G41820, OBART11G16320, OBART03G20450, OBART02G25390, OBART10G15940, OBART03G10040, OBART10G04530, OBART04G17920,
OBART11G03560, OBART01G32330, OBART04G06240, OBART02G34980, OBART10G08340, OBART05G09480, OBART04G24300, OBART01G01530, OBART07G06180, OBART05G14660, OBART09G16170, OBART06G07560, OBART08G24020, OBART02G00580, OBART09G07500, OBART01G34620, OBART07G05860, OBART09G09460, OBART04G16210, OBART02G26880, OBART07G15900, OBART10G19490, OBART07G05990, OBART11G01340, OBART08G13940,
OBART02G17550, OBART05G16810, OBART02G25730, OBART07G08930, OBART12G14430, OBART10G04470, OBART09G12520, OBART10G14500, OBART07G16220, OBART06G22600, OBART05G11950, OBART06G23580, OBART06G10010, OBART08G22540, OBART05G08120, OBART07G09640, OBART01G09200, OBART11G18740, OBART01G45800, MED4, OBART01G44570, OBART07G27240, OBART03G09370, OBART04G05190, OBART08G08680,
OBART01G05500, OBART03G30100, OBART07G09210, OBART09G07600, OBART11G07480, OBART04G16490, OBART07G20700, OBART04G12010, OBART01G03690, OBART09G13020, OBART02G29780, OBART10G12620, OBART06G15410, OBART05G18840, OBART08G02680, OBART03G25460, OBART11G19280, OBART02G02580, OBART10G09390, OBART02G30190, OBART05G01690, OBART01G09620, OBART10G14440, OBART09G01520, OBART08G13600,
OBART05G28170, OBART01G11480, OBART06G17420, OBART01G44590, OBART09G00840, OBART04G28550, OBART05G12960, OBART04G16590, OBART04G00910, OBART03G24760, OBART06G00160, RBCS, OBART12G11310, OBART09G10730, OBART06G04990, OBART05G04960, OBART03G12570, OBART04G25900, OBART07G15280, OBART10G16040, OBART02G23740, OBART02G22700, OBART07G21110, OBART01G42340, OBART08G05420,
OBART04G16200, OBART05G12950, OBART03G15660, OBART10G19590, OBART02G01870, OBART03G20710, OBART05G26420, OBART02G36930, OBART05G25840, OBART03G14850, OBART03G37030, OBART07G14000, OBART11G03580, OBART04G04920, OBART01G10960, OBART05G13090, OBART07G18850, OBART01G20530, OBART07G03510, OBART09G15250, OBART06G08580, OBART04G07900, OBART04G17500, OBART09G17540, OBART02G37920,
OBART11G01790, OBART03G38040, OBART01G39330, OBART09G13370, OBART02G30210, OBART04G01550, OBART12G11770, OBART06G09980, OBART04G09400, OBART07G13680, OBART08G14400, OBART05G15560, OBART05G03940, OBART01G24730, OBART01G45010, OBART03G33410, OBART01G13090, OBART09G17000, OBART02G14950, OBART11G08960, OBART07G16160, OBART03G01570, OBART02G19760, OBART07G23780, OBART01G38750,
OBART01G32040, OBART02G21440, OBART05G05090, OBART04G28960, OBART07G24010, OBART02G01920, OBART01G09560, OBART02G16840, OBART07G07110, OBART12G13270, OBART08G03180, OBART01G41500, OBART01G09580, OBART02G12480, OBART03G21020, OBART07G06480, OBART11G04740, OBART06G23530, OBART05G17330, OBART11G09130, OBART02G19800, OBART01G05580, OBART01G01800, OBART04G17590, OBART02G03410,
OBART06G14350, OBART12G00580, OBART11G10030, OBART02G17670, OBART10G12340, OBART07G22440, OBART10G03510, OBART02G21710, OBART03G08260, OBART09G09670, OBART06G10880, OBART09G08980, OBART04G10210, OBART06G09690, OBART12G19220, OBART12G12830, OBART01G26820, OBART02G15080, OBART12G15450, OBART04G16220, OBART10G19430, OBART02G28620, OBART12G15520, OBART01G12930, OBART01G36630,
OBART02G35350, OBART01G06180, OBART07G10320, OBART09G19080, OBART07G19470, OBART07G05820, OBART03G23710, OBART07G25340, OBART02G34970, OBART09G03220, OBART02G15930, OBART08G13110, OBART11G05740, OBART01G19070, OBART06G03990, OBART04G08710, OBART10G18220, OBART06G05130, OBART01G09750, OBART09G17250, OBART02G25140, OBART03G36080, OBART10G19040, OBART11G17330, OBART02G37050,
OBART10G00250, OBART07G02790, OBART03G07910, OBART02G18750, OBART06G10180, OBART08G20680, OBART11G00250, OBART08G20980, OBART08G07420, OBART08G01130, OBART07G06580, OBART03G09560, OBART01G06260, OBART09G09580, OBART09G07990, OBART07G26950, OBART03G17960, OBART03G22670, OBART11G07760, OBART03G14750, OBART10G06020, OBART09G09840, OBART05G20210, OBART07G11070, OBART04G29470,
OBART09G15490, EPlOBAG00000002759, OBART12G15040, OBART10G06980, OBART02G32300, OBART05G05410, OBART03G15820, OBART06G25260, OBART11G20240, OBART01G08260, OBART08G08970, OBART05G22800, OBART06G24490, OBART10G17810, OBART02G03970, OBART01G29950, OBART12G09780, OBART03G06850, OBART08G00950, OBART04G27350, OBART07G17640, OBART03G26850, OBART05G12970, OBART09G15560, OBART04G28050,
OBART07G16360, OBART07G22170, OBART11G00110, OBART04G06290, OBART12G03100, OBART02G33930, OBART01G33280, OBART08G08530, OBART02G30280, OBART09G00750, OBART03G33310, OBART02G19140, OBART08G15630, OBART02G24830, OBART11G15620, OBART02G05650, OBART10G05630, OBART02G15130, OBART07G26360, OBART01G32080, OBART07G15660, OBART07G05680, OBART05G22110, OBART09G05770, OBART06G13550,
OBART05G08520, OBART11G12940, OBART02G06990, OBART10G09230, OBART04G22570, OBART04G07290, OBART07G08730, OBART09G17370, OBART01G21680, OBART05G23950, OBART05G24690, OBART10G18490, OBART02G11780, OBART01G04100, OBART09G10880, OBART10G17710, OBART04G00250, OBART02G00150, OBART08G23520, OBART11G15270, OBART03G17520, OBART03G32370, OBART11G18670, OBART12G16000, OBART11G17850,
OBART02G14800, OBART06G24640, OBART05G17830, OBART01G27170, OBART12G18530, OBART02G32400, OBART05G09460, OBART04G02700, OBART01G44230, OBART08G17430, OBART10G12670, OBART03G11180, OBART11G02970, OBART03G38200, OBART09G11140, OBART04G15420, OBART11G12110, OBART03G37350, OBART03G35020, OBART08G04370, OBART01G05590, OBART03G04010, OBART06G24360, OBART06G22050, OBART08G16040,
OBART06G09160, OBART04G10560, OBART08G18180, OBART07G10950, OBART07G12290, OBART03G23600, OBART03G04060, OBART09G01840, OBART06G21270, OBART11G17840, OBART04G19330, OBART12G14080, OBART02G36540, OBART01G07660, OBART01G39510, OBART05G02000, OBART05G25160, OBART02G15660, OBART12G04230, OBART07G19440, OBART07G19030, OBART07G19940, OBART10G15400, OBART03G41440, OBART01G24780,
OBART03G02820, OBART11G11360, OBART09G16120, EPlOBAG00000001957, OBART06G27260, OBART03G28050, OBART02G31980, OBART09G01270, OBART09G13620, OBART06G21230, OBART10G09240, OBART08G15790, OBART06G01030, OBART01G35840, OBART01G08850, OBART10G04120, OBART07G14220, OBART04G13390, OBART08G07190, OBART06G00830, OBART09G15820, OBART03G07570, OBART02G07340, OBART05G27030, OBART08G16020,
OBART02G35220, OBART10G00820, OBART08G21380, OBART08G02170, OBART06G09220, OBART05G01420, OBART06G08820, OBART02G13340, OBART04G05210, OBART02G30990, OBART01G29940, OBART03G40570, OBART01G17170, OBART07G13900, OBART11G20730, OBART02G30450, OBART04G27480, OBART12G02080, OBART03G33540, OBART05G09730, OBART05G08690, OBART02G05260, OBART12G18690, OBART10G00470, OBART02G00120,
OBART09G07110, OBART06G00650, OBART11G17050, OBART04G20400, OBART05G24840, OBART10G02510, OBART02G33720, OBART01G40390, OBART11G20290, OBART12G19150, OBART02G11320, OBART06G01970, OBART06G03250, OBART01G04780, OBART03G31410, OBART02G05930, OBART02G15330, OBART01G26970, OBART06G03260, OBART02G19560, OBART04G20940, OBART05G12940, OBART10G19420, OBART12G00420, OBART11G17420,
OBART01G04870, OBART08G14790, OBART01G15800, OBART09G05550, OBART01G01330, OBART12G12820, OBART02G00330, EPlOBAG00000002196, OBART12G06590, OBART01G03810, OBART03G04840, OBART03G19780, OBART08G22860, OBART07G03420, OBART11G07150, OBART03G35790, OBART12G12950, OBART11G00990, OBART01G00100, OBART03G07270, OBART03G10540, OBART01G27640, OBART07G04280, OBART08G11330, OBART10G15040,
OBART07G14940, OBART09G01490, OBART04G14890, OBART05G00610, OBART08G16500, OBART10G14400, OBART01G41080, OBART11G05350, OBART02G09340, OBART05G01910, OBART06G28300, OBART05G18690, OBART10G10890, OBART03G11920, OBART01G30220, OBART05G12070, OBART03G37740, OBART03G21220, OBART10G03870, OBART03G28660, OBART01G28700, OBART11G06890, OBART11G05030, OBART08G20270, OBART11G03690,
OBART10G02110, OBART02G03000, OBART12G14650, OBART05G18490, OBART10G11770, OBART03G22430, OBART03G05240, OBART06G23090, OBART04G08950, OBART06G13290, OBART08G08260, OBART08G05300, OBART11G05630, OBART01G23340, OBART08G09420, OBART03G33880, OBART02G25110, OBART07G03880, OBART05G27320, OBART04G30020, OBART09G19820, OBART03G02250, OBART05G10920, OBART08G01350, OBART12G02590,
OBART10G12240, OBART05G02970, OBART09G17270, OBART01G44540, OBART04G22770, OBART02G01470, OBART04G04650, OBART02G28410, OBART06G27150, OBART05G16050, OBART03G20980, OBART07G10200, OBART11G03850, OBART04G10400, OBART08G22130, OBART11G21000, OBART11G18330, OBART02G01030, OBART03G21940, OBART06G22550, OBART06G09060, OBART11G04030, OBART07G07600, OBART01G01820, OBART06G26700,
OBART08G10790, OBART08G13640, OBART07G14150, OBART02G32890, OBART02G20400, OBART05G11210, OBART04G17000, OBART04G05420, OBART09G13930, OBART09G01930, OBART08G00340, OBART10G15120, OBART10G09560, OBART03G17030, OBART04G00830, OBART01G00980, OBART12G13390, OBART10G16320, OBART06G19570, OBART05G19410, OBART07G08970, OBART12G13040, OBART02G35080, OBART03G35530, OBART07G26700,
OBART07G14700, OBART08G03430, OBART01G35360, OBART06G26140, OBART05G11150, OBART03G06280, OBART03G13690, OBART06G28010, OBART11G01930, OBART01G26920, OBART06G07100, OBART07G04110, OBART02G28520, OBART01G06200, OBART11G13540, OBART02G02760, OBART07G17600, OBART11G23200, OBART07G27300, OBART03G09810, OBART04G29740, OBART04G05760, OBART08G20300, OBART01G27070, OBART08G20240,
OBART02G05840, OBART11G11010, OBART01G13750, OBART11G21280, OBART08G16050, OBART02G35620, OBART01G22480, OBART10G02800, OBART01G40090, OBART07G05150, OBART06G12070, OBART11G19300, OBART02G07110, OBART03G34560, OBART07G05350, OBART05G26300, OBART12G03420, OBART02G19600, OBART01G34110, OBART02G27450, OBART06G16440, OBART07G17320, OBART09G06660, OBART01G17830, OBART06G17820,
OBART12G08890, OBART04G02690, OBART05G20420, OBART07G09060, OBART08G08170, OBART03G12380, OBART06G04350, OBART02G31070, OBART05G09140, OBART04G30170, OBART03G40690, OBART03G27040, OBART08G00520, OBART07G05790, EPlOBAG00000001477, OBART05G06410, OBART03G14190, OBART05G07250, OBART01G34200, OBART11G01190, OBART04G18460, OBART07G20780, OBART09G19000, OBART02G34280, OBART04G00300,
OBART05G11480, OBART09G07450, OBART03G26070, OBART05G14610, OBART10G11290, OBART04G11990, OBART05G02980, OBART01G41390, OBART04G13420, OBART11G20030, OBART10G13810, OBART02G27790, OBART01G32130, OBART04G24950, OBART02G17470, OBART07G08010, OBART01G41070, OBART03G22540, OBART01G00060, OBART07G02650, OBART03G13970, OBART10G02230, OBART02G07220, OBART06G04200, OBART12G06650,
OBART01G34680, OBART01G40400, EPlOBAG00000001913, OBART05G07920, OBART06G25180, OBART11G14550, OBART03G03220, OBART08G05450, OBART01G34430, OBART12G10690, OBART07G09610, OBART08G06720, OBART06G06600, OBART08G14720, OBART12G06140, OBART09G01130, OBART07G23470, OBART12G08320, OBART05G27500, OBART01G35300, OBART02G28470, EPlOBAG00000002265, EPlOBAG00000000119, OBART05G28080, OBART05G05110,
OBART07G01310, OBART03G22660, OBART07G15700, OBART03G09950, OBART01G08620, OBART06G00900, OBART12G12720, OBART01G08000, OBART12G14490, OBART04G25370, OBART02G30650, OBART05G18070, OBART01G20220, OBART10G17940, OBART05G06380, OBART09G13130, OBART03G41810, OBART07G02380, OBART06G14180, OBART12G08570, OBART05G12480, OBART07G06170, OBART08G21790, OBART02G25380, OBART01G01900,
OBART11G16490, OBART08G17130, OBART03G01190, OBART05G12750, OBART03G15890, OBART12G18370, OBART04G25210, OBART07G15380, OBART04G28810, OBART06G26740, OBART08G06320, OBART09G00580, OBART03G28980, OBART07G04050, OBART04G16250, OBART08G13130, OBART03G29720, OBART06G01280, OBART01G09640, OBART08G15040, OBART10G15830, OBART03G17610, OBART06G02190, OBART02G25260, EPlOBAG00000001390,
OBART01G21070, OBART07G23460, OBART06G26050, OBART05G19290, OBART10G12260, OBART10G08510, OBART05G22750, OBART10G08240, OBART04G01390, OBART03G39810, OBART05G24580, OBART03G29260, OBART04G02200, OBART01G44320, OBART02G15730, OBART03G30710, OBART11G14480, OBART04G22210, OBART01G00810, OBART06G05010, OBART09G05490, OBART04G24020, OBART04G00130, OBART10G17190, OBART05G08880,
OBART01G04130, OBART06G11310, OBART03G35600, OBART09G08200, OBART01G19900, OBART03G33560, OBART11G07520, OBART09G16550, EPlOBAG00000002171, OBART01G09310, OBART10G14850, OBART04G08520, OBART03G26120, OBART07G20800, OBART02G26630, OBART05G17340, OBART11G17290, OBART06G26530, OBART05G02710, OBART04G29290, EPlOBAG00000000246, OBART04G30090, OBART12G03240, OBART06G03700, OBART11G23120,
OBART01G21370, OBART02G15250, OBART09G05960, OBART06G00460, OBART12G01210, OBART01G40730, OBART08G14060, OBART01G26600, OBART10G06740, OBART01G45120, OBART07G15560, OBART11G03300, OBART05G14500, OBART09G15970, OBART03G18540, OBART04G24390, OBART11G14240, OBART02G17740, OBART10G15250, OBART12G14030, OBART10G18510, OBART08G00550, OBART06G10130, OBART07G14620, OBART01G04760,
OBART08G10440, OBART01G05200, OBART06G23390, OBART03G21140, OBART04G00870, OBART06G18600, OBART11G03480, OBART01G17130, OBART05G15390, OBART06G20960, OBART01G18910, OBART08G19150, OBART09G12140, OBART03G21000, OBART01G26330, OBART10G08450, OBART03G13080, OBART09G14960, OBART11G05810, OBART01G05310, OBART03G15200, OBART06G24240, OBART02G24890, OBART12G14460, OBART12G01110,
OBART10G15920, OBART04G21150, OBART05G01010, OBART01G16540, OBART03G01550, OBART06G27780, OBART12G09820, OBART06G09630, OBART08G09770, OBART07G14810, OBART09G03040, OBART01G25170, OBART10G04990, OBART03G06530, OBART06G23120, OBART11G02100, OBART03G15780, OBART06G01810, OBART05G00340, OBART07G11510, OBART02G08630, OBART02G09080, OBART02G07770, OBART11G22150, OBART12G18010,
OBART02G28220, OBART08G01410, OBART01G20390, OBART05G24490, OBART06G08740, OBART11G04190, OBART08G18610, OBART10G14310, OBART06G10930, OBART06G11870, OBART07G26850, OBART04G18210, OBART03G07260, OBART12G01600, OBART02G21960, OBART04G09670, OBART02G25160, OBART07G22310, OBART07G00360, OBART01G06280, OBART09G18370, OBART11G06690, OBART11G08100, OBART02G09070, OBART06G08750,
OBART07G13320, OBART06G08050, OBART03G17150, OBART03G36990, OBART11G13500, OBART02G02540, OBART08G07200, OBART01G22240, OBART06G09530, OBART09G18660, OBART04G14050, OBART04G01740, OBART02G14060, OBART06G19620, EPlOBAG00000000135, OBART03G21600, OBART03G11720, OBART06G02800, OBART08G20150, OBART03G07420, OBART12G17420, OBART12G12690, OBART04G14480, OBART07G23360, OBART02G05940,
OBART09G11680, OBART06G25500, OBART03G01170, OBART08G00200, OBART10G15990, OBART03G27720, OBART01G06730, OBART01G13800, OBART06G14240, OBART05G21840, OBART05G02050, OBART08G11800, OBART11G18750, OBART02G12450, OBART04G09900, OBART03G07990, OBART08G20880, OBART02G28300, OBART07G04400, OBART05G17590, OBART08G24060, OBART11G21770, OBART06G13370, OBART06G23820, OBART01G36760,
OBART01G17980, OBART01G14000, OBART01G45870, OBART03G23970, OBART06G02420, OBART01G37450, OBART06G13150, OBART02G35940, OBART01G18770, OBART12G03820, OBART10G16830, OBART08G02020, OBART02G08100, OBART07G14450, OBART01G44270, OBART03G37480, OBART02G10010, OBART08G02130, OBART07G21750, OBART02G28960, OBART05G22720, OBART05G26440, OBART05G27750, OBART02G33740, OBART03G07010,
OBART04G05060, OBART04G03950, OBART01G05470, OBART11G22010, OBART05G18640, OBART12G05120, OBART02G37550, OBART02G15840, OBART09G13840, OBART03G40750, OBART04G20130, OBART01G44200, OBART04G15200, OBART01G08130, OBART12G04920, OBART06G20280, OBART05G22200, OBART05G27000, OBART08G23880, OBART06G15170, OBART01G39340, OBART02G31970, OBART03G30490, OBART12G00810, OBART07G08620,
OBART05G16630, OBART03G04890, OBART03G28940, OBART06G03020, OBART08G02980, OBART02G37730, OBART02G07410, OBART10G18600, OBART07G05880, OBART01G31390, OBART06G03320, OBART04G23740, OBART04G25990, OBART04G14320, OBART02G11600, OBART11G06430, OBART08G07240, OBART04G07150, OBART03G05850, OBART05G04410, OBART10G01210, OBART06G06410, OBART01G25650, OBART04G27110, OBART03G25230,
OBART07G04790, OBART12G07790, OBART02G08740, MLO, OBART07G03460, OBART10G14070, OBART01G19560, OBART12G09500, OBART03G30520, OBART03G16720, OBART02G20630, OBART02G03220, OBART08G18650, OBART02G05580, OBART02G27240, OBART04G26700, OBART06G16970, OBART01G45080, OBART05G07710, OBART01G41350, OBART04G19270, OBART08G04560, OBART04G08280, OBART11G06460, OBART03G14500,
OBART05G25370, OBART09G03880, OBART06G21100, OBART05G01570, OBART07G08410, OBART01G06710, OBART02G37650, OBART02G00730, OBART03G04850, OBART10G19010, OBART06G19690, OBART06G24030, OBART01G26860, OBART12G14220, OBART02G33800, OBART03G26390, OBART04G00770, OBART03G41120, OBART06G09740, OBART12G15100, OBART05G21170, OBART11G21890, OBART05G11200, OBART07G00840, OBART03G41000,
OBART08G20900, EPlOBAG00000002561, OBART06G27900, OBART03G01290, OBART01G05350, OBART12G19140, OBART04G05320, OBART06G01080, OBART01G15960, OBART01G37850, OBART03G15250, OBART09G07350, OBART07G01920, OBART10G08710, OBART02G01130, OBART06G20800, OBART09G06090, OBART01G35450, OBART02G14740, OBART04G21450, OBART05G10020, OBART04G03130, OBART02G16000, OBART11G17100, OBART12G18070,
OBART03G37240, OBART11G02860, OBART10G16570, OBART12G03800, OBART01G16740, OBART01G31190, OBART08G03900, OBART08G03030, OBART03G05280, OBART03G14140, OBART02G00880, OBART06G06960, OBART02G19850, OBART11G04340, OBART06G19990, OBART08G00670, OBART03G12300, OBART01G04170, OBART03G05140, OBART06G03480, OBART01G10280, OBART08G01790, OBART07G16080, OBART06G16120, OBART08G21490,
OBART12G18040, OBART12G07590, OBART09G18740, OBART11G17610, OBART03G34450, OBART05G06090, OBART07G07950, OBART06G27690, OBART09G09070, OBART03G14260, OBART02G33860, OBART04G18680, OBART03G09480, OBART08G14840, OBART12G01240, OBART10G03360, OBART02G31700, OBART05G18280, OBART10G12430, OBART07G19760, OBART03G02680, OBART07G13980, OBART03G17020, OBART01G27230, OBART02G09110,
OBART07G26570, OBART02G28190, OBART02G24120, OBART01G36160, OBART07G09530, OBART03G26860, OBART03G22610, OBART01G11320, OBART01G19100, OBART03G41140, OBART04G29990, OBART09G15140, OBART04G13100, OBART01G02170, OBART03G23580, OBART07G16230, OBART04G09120, OBART03G27950, OBART08G15420, OBART03G15910, OBART12G01970, OBART01G24270, OBART10G15610, OBART03G34000, OBART08G05540,
OBART03G41570, OBART02G01950, OBART01G45840, EPlOBAG00000001299, OBART06G18080, OBART11G16180, OBART01G08020, OBART07G11660, OBART02G34920, OBART02G38370, OBART05G01550, OBART05G20700, OBART12G16590, OBART12G15470, OBART03G39370, OBART05G24710, OBART03G40400, OBART07G14120, OBART12G02770, OBART10G16450, OBART06G03210, OBART05G24990, OBART04G25770, OBART01G44760, OBART06G01300,
OBART08G03090, OBART02G23100, OBART05G04380, OBART02G31360, OBART01G01420, OBART05G19070, OBART06G20870, OBART03G12820, EPlOBAG00000000473, OBART01G41300, OBART11G12950, OBART03G37900, OBART04G15860, OBART02G38490, OBART08G09610, OBART11G23140, OBART02G08340, OBART06G16780, OBART01G08930, OBART01G14620, OBART01G39620, OBART07G06680, OBART06G02790, OBART05G23620, OBART05G12850,
OBART06G08220, OBART06G20670, OBART08G22420, OBART04G25180, OBART11G16710, OBART01G04810, OBART01G22790, OBART02G24350, OBART03G27000, OBART06G17610, OBART03G31170, OBART09G13200, OBART02G12140, OBART05G02640, OBART03G39860, OBART11G13330, OBART06G08630, EPlOBAG00000001958, OBART11G09100, OBART11G03920, OBART03G00540, OBART10G18900, OBART07G01060, OBART05G04370, EPlOBAG00000000226,
EPlOBAG00000002648, OBART06G17920, OBART01G38280, OBART08G15000, OBART02G28480, OBART06G07920, OBART07G04970, OBART06G03170, OBART09G20390, OBART01G45090, OBART02G07960, OBART01G21540, OBART09G14290, OBART05G24800, OBART02G06680, OBART05G08600, OBART09G08290, OBART06G08180, OBART01G25780, OBART04G02140, OBART07G13170, OBART01G30740, OBART12G11840, OBART02G17430, OBART07G06340,
OBART07G15070, OBART04G24730, OBART04G20170, OBART04G07420, OBART07G21770, OBART11G14300, OBART03G16680, OBART01G32710, OBART11G07640, OBART04G00980, EPlOBAG00000002147, OBART03G28510, OBART04G26330, OBART01G05100, OBART03G41150, OBART02G11330, OBART12G15510, OBART05G04060, OBART01G08340, OBART08G07310, OBART01G13600, EPlOBAG00000002641, OBART08G04070, OBART04G24790, OBART09G05390,
OBART08G04080, OBART04G26210, OBART02G32870, OBART07G03340, OBART02G23240, OBART02G05040, OBART03G33420, OBART09G03760, OBART05G24310, OBART07G05410, OBART12G17550, OBART08G04520, OBART08G20950, OBART05G12720, OBART04G16170, OBART04G06560, OBART05G23850, OBART06G09520, OBART09G02150, OBART01G44260, OBART03G17770, OBART03G32220, OBART01G40100, OBART02G33180, OBART01G00070,
OBART01G04830, OBART01G09060, OBART01G01340, OBART01G11720, OBART06G11740, OBART01G27300, OBART10G04070, OBART07G11690, OBART02G02250, OBART10G01780, OBART07G22220, OBART03G09770, OBART08G17160, OBART10G05900, OBART02G04830, OBART07G24350, OBART01G33950, OBART01G43290, OBART12G11600, OBART02G31640, OBART11G00640, OBART01G42630, OBART01G18020, OBART03G27500, OBART01G10800,
OBART06G02030, OBART02G00140, OBART01G04310, OBART07G15960, OBART12G03550, OBART04G12630, OBART03G27190, OBART03G38990, OBART07G21940, OBART11G05680, OBART10G16090, OBART09G11850, OBART06G11260, OBART10G08920, OBART09G09500, OBART08G18270, OBART03G03670, OBART10G12400, OBART10G12510, OBART03G25950, OBART08G21610, OBART01G00460, OBART07G07890, OBART06G07370, OBART10G14970,
OBART04G00900, OBART06G27550, OBART06G27280, OBART03G12600, OBART12G17430, OBART02G14270, OBART05G13450, OBART08G21090, OBART07G17080, OBART02G12470, OBART04G22520, OBART06G04140, OBART01G34310, OBART03G23100, OBART02G19360, OBART12G02750, OBART03G14730, OBART01G18230, OBART01G29200, OBART08G09140, OBART03G19450, OBART03G00980, OBART08G19800, OBART01G08070, OBART01G10790,
OBART06G11120, OBART07G24360, OBART11G10340, OBART07G00800, OBART12G02490, OBART05G21880, OBART02G11260, OBART10G12720, OBART02G01590, OBART03G25740, OBART05G19130, OBART01G39780, OBART01G29500, OBART10G08790, OBART04G28850, OBART07G07870, OBART03G15510, OBART06G02120, OBART01G14310, OBART12G11630, OBART03G36180, OBART03G27460, OBART06G24470, OBART02G09380, OBART07G03610,
OBART11G10730, OBART07G15460, EPlOBAG00000000097, OBART11G06470, OBART01G28270, OBART08G16910, OBART12G15260, OBART04G16000, OBART08G17170, OBART05G20980, OBART02G05820, OBART01G08110, OBART04G16530, OBART11G05150, OBART05G25710, OBART02G32010, OBART02G16500, OBART01G38800, OBART03G07340, OBART01G03580, OBART08G08360, OBART01G05740, OBART04G05940, OBART11G05980, OBART03G29980,
OBART09G06630, OBART03G35440, OBART12G13830, OBART03G27200, OBART05G13700, OBART07G09770, OBART02G31790, OBART06G05500, OBART04G06310, OBART02G15180, OBART03G28900, OBART05G27170, OBART02G34860, OBART07G18630, OBART09G15930, OBART11G00450, OBART02G20780, OBART07G21590, OBART04G06830, OBART07G10700, OBART02G34090, OBART05G16760, OBART02G07790, OBART03G17870, OBART08G09510,
OBART02G07920, OBART09G08560, OBART06G22790, OBART01G32200, OBART10G10830, OBART01G37310, OBART12G13720, OBART10G01380, OBART09G07390, OBART11G18550, OBART09G18550, OBART07G09090, OBART11G04000, OBART08G11060, OBART05G23240, OBART04G07350, OBART12G12080, OBART03G35270, OBART05G13490, OBART08G23850, OBART07G08870, OBART08G14000, OBART03G33080, OBART06G18370, OBART07G13440,
OBART06G04320, OBART11G03670, OBART01G12540, OBART05G24110, OBART01G05400, OBART12G17230, OBART09G00460, OBART11G23460, OBART03G41070, OBART12G16090, OBART09G04540, OBART03G33980, OBART10G15470, OBART03G32870, OBART12G19740, OBART06G07490, OBART03G21320, OBART03G33800, OBART06G15320, OBART06G18310, OBART01G12620, OBART04G14790, OBART06G04830, OBART11G13250, OBART06G18240,
OBART11G23000, OBART07G09680, OBART11G15720, OBART10G13950, OBART01G29060, OBART01G45570, OBART11G19310, OBART03G24120, OBART11G08490, OBART08G05510, OBART05G01360, OBART02G10670, OBART03G30380, OBART02G19410, OBART10G19480, OBART02G09900, OBART01G13240, OBART07G02230, OBART03G26580, OBART01G36980, OBART01G43660, OBART07G15350, OBART08G17600, OBART03G32470, OBART04G23430,
OBART07G06450, OBART03G00010, OBART01G01710, OBART07G04060, OBART01G26080, OBART01G04860, OBART02G05130, OBART06G13010, OBART08G03070, OBART02G05090, OBART04G12320, OBART04G27850, OBART01G38030, OBART10G12210, OBART05G20290, OBART06G20200, OBART01G10270, OBART01G41670, OBART12G16830, OBART06G22520, OBART02G11560, OBART11G07870, OBART10G14220, OBART01G44330, OBART10G17210,
OBART02G03210, OBART08G03730, OBART08G18830, OBART01G31080, OBART02G30690, OBART04G28020, OBART06G22160, OBART02G13090, OBART09G17750, OBART05G19090, OBART08G21300, OBART01G25960, OBART08G16170, OBART10G04490, OBART03G07450, OBART02G13020, OBART02G06820, OBART08G20870, OBART01G05810, OBART05G04940, C20ox2, OBART03G03930, OBART01G42350, OBART04G06610, OBART06G09850,
OBART06G05100, OBART04G20010, OBART02G37420, OBART07G20900, OBART01G44850, OBART03G12920, OBART08G15660, OBART02G26780, OBART05G07470, OBART01G30420, OBART03G06910, OBART10G05840, OBART07G12210, OBART05G11290, OBART09G04980, OBART11G01260, OBART06G01090, OBART02G00210, OBART03G10890, OBART03G40200, OBART02G34590, OBART03G32760, OBART04G13010, OBART03G01900, OBART06G10270,
OBART09G01860, OBART01G42300, OBART01G34390, OBART02G37170, OBART02G23900, OBART03G23980, OBART02G02390, OBART10G12300, OBART07G01140, OBART11G15400, OBART11G23400, OBART03G02420, OBART11G16360, OBART02G18420, OBART06G15290, OBART04G03660, OBART07G14510, OBART03G18990, OBART07G05700, OBART04G00170, OBART07G23680, OBART10G16650, OBART08G00060, OBART07G15200, OBART02G01760,
OBART08G17970, OBART09G19250, OBART07G03350, OBART03G04590, OBART12G18350, OBART05G05350, OBART07G25520, OBART06G15050, OBART03G11300, OBART08G15310, OBART05G15260, OBART11G05310, OBART05G16010, OBART10G04180, OBART03G15790, OBART05G17920, OBART02G37820, OBART07G07780, OBART02G20720, OBART11G20950, EPlOBAG00000000815, OBART12G19450, OBART01G27390, OBART12G02910, OBART01G05370,
OBART06G09510, OBART02G10600, OBART04G13630, OBART03G01150, OBART07G05230, OBART03G40900, OBART10G08170, OBART08G08350, OBART06G12040, OBART11G04590, OBART10G05720, OBART01G22120, OBART03G26270, OBART07G20070, OBART01G06580, OBART03G27580, OBART01G21620, OBART02G29570, OBART03G37370, OBART09G06240, OBART01G38910, OBART01G42040, OBART09G12600, OBART05G27450, OBART02G36720,
OBART02G00280, OBART10G16050, OBART08G18260, OBART08G02070, OBART10G06660, OBART01G25190, OBART02G14260, OBART05G21190, OBART08G17330, OBART04G29700, OBART03G38350, OBART09G03470, OBART03G39360, OBART07G13700, OBART03G04340, OBART12G17460, OBART04G24740, OBART05G12280, OBART12G13620, OBART02G07540, OBART08G01180, OBART01G23050, OBART07G14260, OBART11G16900, OBART06G05850,
OBART11G21760, OBART05G22770, OBART02G17040, OBART03G07440, OBART10G11670, OBART01G37380, OBART01G06160, OBART06G17380, OBART04G24500, OBART04G25460, OBART01G33510, OBART01G40820, OBART11G15490, OBART04G23770, OBART08G14960, OBART08G16930, OBART11G15010, OBART03G07310, OBART01G25030, OBART04G11810, OBART06G23790, OBART01G04110, OBART07G03120, OBART02G22010, OBART05G11140,
OBART04G23570, OBART04G29280, OBART12G19890, OBART01G34750, OBART11G11030, OBART01G38090, OBART04G15660, OBART09G14840, OBART06G04050, OBART03G14910, OBART09G07120, OBART07G12340, OBART11G08860, OBART01G38680, OBART05G09380, OBART10G18170, OBART02G03650, OBART09G14660, OBART01G19030, OBART07G18010, OBART04G10240, OBART04G23940, OBART06G20550, OBART07G26910, OBART02G19440
